Organism: Tropilaelaps mercedesae. Proteins placed by automatic annotation (unreviewed entries).

Other members. Genes: BIW11_04139 (A0A1V9XAH0)

Pathway: urea degradation (nitrogen metabolism) in Tropilaelaps mercedesae.
